One subsystem of Flavobacterium_frigidarium_A8_bc54_testmultiplegenomes (TheMEMOLab/SalmonMicrobialGenomeAtlas_SMGA), a genome-scale metabolic model of Flavobacterium frigidarium: 6 reactions and 13 genes.
The model file names no subsystems; reactions are grouped by the subsystem or pathway that their identifiers have in BiGG, VMH, KEGG or MetaCyc, so a group may be only a fragment of its pathway.

- 2 H2O + O2 → 2 Hydrogen peroxide in the cytosol. hydrogen peroxide hydrogen peroxide oxidoreductase (EC 1.11.1.21, 1.11.1.6), encoded by (Flavobacterium_frigidarium_A8_bc54__testmultiplegenomes.RAST.CDS.3758 or Flavobacterium_frigidarium_A8_bc54__testmultiplegenomes.RAST.CDS.3757 or Flavobacterium_frigidarium_A8_bc54__testmultiplegenomes.RAST.CDS.3756) or (Flavobacterium_frigidarium_A8_bc54__testmultiplegenomes.RAST.CDS.2692 or Flavobacterium_frigidarium_A8_bc54__testmultiplegenomes.RAST.CDS.2693) or (Flavobacterium_frigidarium_A8_bc54__testmultiplegenomes.RAST.CDS.4494 or Flavobacterium_frigidarium_A8_bc54__testmultiplegenomes.RAST.CDS.4495).
- 4 Hydroxy 2 oxoglutarate ⇌ Pyruvate + Glyoxylate in the cytosol. 4 hydroxy 2 oxoglutarate glyoxylate lyase pyruvate forming (EC 4.1.3.16, 4.1.3.42), encoded by Flavobacterium_frigidarium_A8_bc54__testmultiplegenomes.RAST.CDS.2663 and Flavobacterium_frigidarium_A8_bc54__testmultiplegenomes.RAST.CDS.2663.
- H2O + 10-Formyltetrahydrofolate → H+ + Formate + 5,6,7,8-Tetrahydrofolate in the cytosol. 10 Formyltetrahydrofolate amidohydrolase (EC 3.5.1.10), encoded by Flavobacterium_frigidarium_A8_bc54__testmultiplegenomes.RAST.CDS.2136.
- NAD+ + Formate → CO2 + NADH in the cytosol. Formate NAD plus oxidoreductase (EC 1.17.1.9, 1.2.1.2), encoded by Flavobacterium_frigidarium_A8_bc54__testmultiplegenomes.RAST.CDS.4451 or Flavobacterium_frigidarium_A8_bc54__testmultiplegenomes.RAST.CDS.4450.
- H2O + 2-Phosphoglycolate → Phosphate + Glycolate in the cytosol. 2 Phosphoglycolate phosphohydrolase (EC 3.1.3.18), encoded by Flavobacterium_frigidarium_A8_bc54__testmultiplegenomes.RAST.CDS.2354.
- 2 L-Glutamate + 2 Oxidized ferredoxin ⇌ 2 H+ + 2-Oxoglutarate + L-Glutamine + 2 Reduced ferredoxin in the cytosol. L glutamate ferredoxin oxidoreductase transaminating (EC 1.4.7.1), encoded by Flavobacterium_frigidarium_A8_bc54__testmultiplegenomes.RAST.CDS.4204.

Genes: Flavobacterium_frigidarium_A8_bc54__testmultiplegenomes.RAST.CDS.3758, Flavobacterium_frigidarium_A8_bc54__testmultiplegenomes.RAST.CDS.3757, Flavobacterium_frigidarium_A8_bc54__testmultiplegenomes.RAST.CDS.3756, Flavobacterium_frigidarium_A8_bc54__testmultiplegenomes.RAST.CDS.2692, Flavobacterium_frigidarium_A8_bc54__testmultiplegenomes.RAST.CDS.2693, Flavobacterium_frigidarium_A8_bc54__testmultiplegenomes.RAST.CDS.4494, Flavobacterium_frigidarium_A8_bc54__testmultiplegenomes.RAST.CDS.4495, Flavobacterium_frigidarium_A8_bc54__testmultiplegenomes.RAST.CDS.2663, Flavobacterium_frigidarium_A8_bc54__testmultiplegenomes.RAST.CDS.4451, Flavobacterium_frigidarium_A8_bc54__testmultiplegenomes.RAST.CDS.4450, Flavobacterium_frigidarium_A8_bc54__testmultiplegenomes.RAST.CDS.2136, Flavobacterium_frigidarium_A8_bc54__testmultiplegenomes.RAST.CDS.2354, Flavobacterium_frigidarium_A8_bc54__testmultiplegenomes.RAST.CDS.4204

Subsystem: Glyoxylate and dicarboxylate metabolism